Metabolic network rhea_AGRFC of Agrobacterium fabrum (strain C58 / ATCC 33970) (Agrobacterium tumefaciens (strain C58)): one group of reactions.

- nicotinate-nucleotide--dimethylbenzimidazole phosphoribosyltransferase: nicotinate beta-D-ribonucleotide + 5,6-dimethylbenzimidazole <=> alpha-ribazole 5'-phosphate + H(+) + nicotinate [generic compartment 1]. Genes: cobT
- xanthine phosphoribosyltransferase: GMP + diphosphate <=> 5-phospho-alpha-D-ribose 1-diphosphate + guanine [generic compartment 1]. Genes: gpt
- hypoxanthine phosphoribosyltransferase: IMP + diphosphate <=> 5-phospho-alpha-D-ribose 1-diphosphate + hypoxanthine [generic compartment 1]. Genes: gpt
- ATP phosphoribosyltransferase: diphosphate + 1-(5-phospho-beta-D-ribosyl)-ATP <=> 5-phospho-alpha-D-ribose 1-diphosphate + ATP [generic compartment 1]. Genes: hisG
- starch synthase: [(1->4)-alpha-D-glucosyl](n) + ADP-alpha-D-glucose <=> [(1->4)-alpha-D-glucosyl](n+1) + ADP [generic compartment 1]. Genes: glgA or glgA
- peptidoglycan glycosyltransferase: [GlcNAc-(1->4)-Mur2Ac(oyl-L-Ala-gamma-D-Glu-L-Lys-D-Ala-D-Ala)](n)-di-trans,octa-cis-undecaprenyl diphosphate + beta-D-GlcNAc-(1->4)-Mur2Ac(oyl-L-Ala-gamma-D-Glu-L-Lys-D-Ala-D-Ala)-di-trans,octa-cis-undecaprenyl diphosphate <=> [GlcNAc-(1->4)-Mur2Ac(oyl-L-Ala-gamma-D-Glu-L-Lys-D-Ala-D-Ala)](n+1)-di-trans,octa-cis-undecaprenyl diphosphate + di-trans,octa-cis-undecaprenyl diphosphate [generic compartment 1]. Genes: mtgA
- tRNA-guanosine(34) preQ1 transglycosylase: guanosine(34) in tRNA + 7-aminomethyl-7-carbaguanine <=> 7-aminomethyl-7-carbaguanosine(34) in tRNA + guanine [generic compartment 1]. Genes: tgt
- S-adenosylmethionine:tRNA ribosyltransferase-isomerase: 7-aminomethyl-7-carbaguanosine(34) in tRNA + S-adenosyl-L-methionine <=> epoxyqueuosine(34) in tRNA + adenine + L-methionine [generic compartment 1]. Genes: queA
- orotate phosphoribosyltransferase: orotidine 5'-phosphate + diphosphate <=> 5-phospho-alpha-D-ribose 1-diphosphate + orotate [generic compartment 1]. Genes: ATU_RS01925
- xanthine phosphoribosyltransferase: XMP + diphosphate <=> 5-phospho-alpha-D-ribose 1-diphosphate + xanthine [generic compartment 1]. Genes: gpt
- adenine phosphoribosyltransferase: diphosphate + AMP <=> 5-phospho-alpha-D-ribose 1-diphosphate + adenine [generic compartment 1]. Genes: ATU_RS10910
- anthranilate phosphoribosyltransferase: diphosphate + N-(5-phospho-beta-D-ribosyl)anthranilate <=> 5-phospho-alpha-D-ribose 1-diphosphate + anthranilate [generic compartment 1]. Genes: trpD
- mannosylfructose-phosphate synthase: GDP + beta-D-fructofuranosyl alpha-D-mannopyranoside 6(F)-phosphate + H(+) <=> GDP-alpha-D-mannose + beta-D-fructose 6-phosphate [generic compartment 1]. Genes: ATU_RS03245
- thymidine phosphorylase: 2-deoxy-alpha-D-ribose 1-phosphate + thymine <=> thymidine + phosphate [generic compartment 1]. Genes: deoA
- undecaprenyldiphospho-muramoylpentapeptide beta-N-acetylglucosaminyltransferase: UDP + di-trans,octa-cis-undecaprenyl diphospho-[N-acetyl-alpha-D-glucosaminyl-(1->4)]-N-acetyl-alpha-D-muramoyl-L-alanyl-D-glutamyl-meso-2,6-diaminopimeloyl-D-alanyl-D-alanine + H(+) <=> UDP-N-acetyl-alpha-D-glucosamine + di-trans,octa-cis-undecaprenyl diphospho-N-acetyl-alpha-D-muramoyl-L-alanyl-D-glutamyl-meso-2,6-diaminopimeloyl-D-alanyl-D-alanine [generic compartment 1]. Genes: murG
- uracil phosphoribosyltransferase: diphosphate + UMP <=> 5-phospho-alpha-D-ribose 1-diphosphate + uracil [generic compartment 1]. Genes: upp

Group: Transferases: glycosyltransferases (EC 2.4)
